Ascorbate biosynthesis

Organism: Nymphaea colorata
Source: Plant Reactome R-NCO-1119410; GO: L-ascorbic acid biosynthetic process (GO:0019853)

Inferred computationally, by protein orthology, from the curated rice pathway; names of forms and residue numbers follow that pathway's proteins.

Parent pathway: Cofactor biosyntheses

Steps in order:

(1) Conversion of G6P to F6P
Outputs: Fru(6)P
Takes place in: cytosol
Enzyme or catalyst: glucose 6-phosphate isomerases, glucose-6-phosphate isomerase activity (EC 5.3.1.9)
Where:
  Fru(6)P = beta-D-fructofuranose 6-phosphate(2-)
  glucose 6-phosphate isomerases = any of NC11G0119990, NC10G0163590
Leads to: step 2
Leads on, in another pathway, to: mannose-6-phosphate->fructose-6-phosphate (in Mannose degradation)

(2) Conversion of F6P to M6P
Fru(6)P → Man6P
Takes place in: cytosol
Enzyme or catalyst: NC11G0244520, mannose-6-phosphate isomerase activity (EC 5.3.1.8)
Where:
  Man6P = D-mannopyranose 6-phosphate(2-)
Follows, from another pathway: Mannokinase (in GDP-mannose metabolism)
Leads to: step 3

(3) Conversion of M6P to M1P
Man6P → alpha-D-mannose 1-phosphate
Takes place in: cytosol
Enzyme or catalyst: NC4G0019390, phosphomannomutase activity (EC 5.4.2.8)
Follows, from another pathway: Mannokinase (in GDP-mannose metabolism)
Leads to: step 4

(4) Conversion of M1P to GDP-mannose
alpha-D-mannose 1-phosphate + GTP → GDP-Man + PPi
Takes place in: cytosol
Enzyme or catalyst: Homologues of mannose-1-phosphate guanyltransferase, mannose-1-phosphate guanylyltransferase (GTP) activity (EC 2.7.7.13)
Where:
  GDP-Man = GDP-alpha-D-mannose(2-)
  Homologues of mannose-1-phosphate guanyltransferase = any of NC6G0258640, NC5G0049190
Leads to: step 5

(5) Conversion of GDP-mannose to GDP-galactose
GDP-Man → GDP-L-galactose
Takes place in: cytosol
Enzyme or catalyst: Homologues of GDP-D-mannose-3,5-epimerase, GDP-mannose 3,5-epimerase activity (EC 5.1.3.18)
Where:
  Homologues of GDP-D-mannose-3,5-epimerase = any of NC6G0155460, NC7G0292000

(6) Conversion of G1P to L-Gal
alpha-L-galactose-1-phosphate [cytosol] + H2O → L-galactose [cytosol] + Pi [cytosol]
Enzyme or catalyst: NC8G0125500 [cytosol], L-galactose-1-phosphate phosphatase activity
Where:
  alpha-L-galactose-1-phosphate = beta-L-galactose 1-phosphate
  L-galactose = alpha-L-galactose
Leads to: step 7

(7) Conversion of L-Gal to L-galactono-1,4-lactone
NAD+ + L-galactose → NADH + H+ + L-galactono-1,4-lactone
Takes place in: cytosol
Enzyme or catalyst: NC3G0225110, L-galactose dehydrogenase activity (EC 1.1.1.316)
Leads to: step 8

(8) Formation of ascorbate from L-galactono-1,4-lactone
2 ferricytochrome c [mitochondrial inner membrane] + L-galactono-1,4-lactone [cytosol] → 2 ferrocytochrome c [mitochondrial inner membrane] + 3 H+ [mitochondrial intermembrane space] + AscH- [cytosol]
Enzyme or catalyst: NC1G0179020 [mitochondrial inner membrane], galactonolactone dehydrogenase activity (EC 1.3.2.3)
Where:
  AscH- = L-ascorbate

Participating genes (11): NC10G0163590, NC11G0119990, NC11G0244520, NC1G0179020, NC3G0225110, NC4G0019390, NC5G0049190, NC6G0155460, NC6G0258640, NC7G0292000, NC8G0125500